Organism: Cryobacterium lactosi. Proteins placed by automatic annotation (unreviewed entries).

Other members. Genes: E3T61_11300 (A0A4R9BTV4)

Pathway: glycosylphosphatidylinositol-anchor biosynthesis (glycolipid biosynthesis) in Cryobacterium lactosi.
